Clusters of the STRING functional association network
Organism: Dentipellis fragilis

Mixed, incl. Choline catabolism, and MAPK signaling pathway - plant: EVG20_g10875 (Uncharacterized protein); EVG20_g11291 (ANK_REP_REGION domain-containing protein); EVG20_g11630 (Uncharacterized protein); EVG20_g11033 (AB hydrolase-1 domain-containing protein); EVG20_g10211 (Fungal_trans domain-containing protein); EVG20_g10157 (Uncharacterized protein); EVG20_g10248 (Uncharacterized protein); EVG20_g9770 (Uncharacterized protein); EVG20_g9559 (BTB domain-containing protein); EVG20_g9115 (Uncharacterized protein); EVG20_g8937 (Fungal_trans domain-containing protein); EVG20_g8041 (Uncharacterized protein); EVG20_g8042 (Uncharacterized protein); EVG20_g8178 (Uncharacterized protein); EVG20_g7862 (Uncharacterized protein); EVG20_g7844 (AB hydrolase-1 domain-containing protein); EVG20_g7671 (BTB domain-containing protein); EVG20_g7669 (BTB domain-containing protein); EVG20_g7843 (AB hydrolase-1 domain-containing protein); EVG20_g7798 (BTB domain-containing protein); EVG20_g7193 (Uncharacterized protein); EVG20_g7208 (GMC_OxRdtase_N domain-containing protein); EVG20_g7194 (Uncharacterized protein); EVG20_g6803 (Uncharacterized protein); EVG20_g6979 (AB hydrolase-1 domain-containing protein); EVG20_g7209 (Protein-S-isoprenylcysteine O-methyltransferase); EVG20_g6631 (Uncharacterized protein); EVG20_g6684 (GMC_OxRdtase_N domain-containing protein); EVG20_g6728 (Uncharacterized protein); EVG20_g6860 (Uncharacterized protein); EVG20_g6082 (Uncharacterized protein); EVG20_g6243 (Uncharacterized protein); EVG20_g5735 (Uncharacterized protein); EVG20_g5635 (Uncharacterized protein); EVG20_g4971 (Uncharacterized protein); EVG20_g5664 (Zn(2)-C6 fungal-type domain-containing protein); EVG20_g4051 (Uncharacterized protein); EVG20_g4834 (Uncharacterized protein); EVG20_g4547 (Mitoc_mL59 domain-containing protein); EVG20_g4548 (Uncharacterized protein); EVG20_g4125 (GMC_OxRdtase_N domain-containing protein); EVG20_g4001 (GMC_OxRdtase_N domain-containing protein); EVG20_g3646 (N-acetyltransferase domain-containing protein); EVG20_g2726 (Uncharacterized protein); EVG20_g2898 (Uncharacterized protein); EVG20_g2116 (Uncharacterized protein); EVG20_g2623 (Uncharacterized protein); EVG20_g730 (Uncharacterized protein); EVG20_g659 (GMC_OxRdtase_N domain-containing protein); EVG20_g14 (Uncharacterized protein)
Mixed, incl. MAPK signaling pathway - plant, and Urea transmembrane transport: EVG20_g10875 (Uncharacterized protein); EVG20_g11291 (ANK_REP_REGION domain-containing protein); EVG20_g11630 (Uncharacterized protein); EVG20_g10211 (Fungal_trans domain-containing protein); EVG20_g10157 (Uncharacterized protein); EVG20_g10248 (Uncharacterized protein); EVG20_g9770 (Uncharacterized protein); EVG20_g9559 (BTB domain-containing protein); EVG20_g8937 (Fungal_trans domain-containing protein); EVG20_g8041 (Uncharacterized protein); EVG20_g8042 (Uncharacterized protein); EVG20_g7862 (Uncharacterized protein); EVG20_g7671 (BTB domain-containing protein); EVG20_g7193 (Uncharacterized protein); EVG20_g7194 (Uncharacterized protein); EVG20_g6803 (Uncharacterized protein); EVG20_g6728 (Uncharacterized protein); EVG20_g6860 (Uncharacterized protein); EVG20_g6082 (Uncharacterized protein); EVG20_g6243 (Uncharacterized protein); EVG20_g5735 (Uncharacterized protein); EVG20_g5635 (Uncharacterized protein); EVG20_g5664 (Zn(2)-C6 fungal-type domain-containing protein); EVG20_g4051 (Uncharacterized protein); EVG20_g4834 (Uncharacterized protein); EVG20_g4547 (Mitoc_mL59 domain-containing protein); EVG20_g4548 (Uncharacterized protein); EVG20_g3646 (N-acetyltransferase domain-containing protein); EVG20_g2116 (Uncharacterized protein); EVG20_g730 (Uncharacterized protein); EVG20_g14 (Uncharacterized protein)
Mixed, incl. MAPK signaling pathway - plant, and Urea transmembrane transport: EVG20_g11291 (ANK_REP_REGION domain-containing protein); EVG20_g11630 (Uncharacterized protein); EVG20_g10211 (Fungal_trans domain-containing protein); EVG20_g10157 (Uncharacterized protein); EVG20_g10248 (Uncharacterized protein); EVG20_g9770 (Uncharacterized protein); EVG20_g8937 (Fungal_trans domain-containing protein); EVG20_g8041 (Uncharacterized protein); EVG20_g8042 (Uncharacterized protein); EVG20_g7862 (Uncharacterized protein); EVG20_g7193 (Uncharacterized protein); EVG20_g7194 (Uncharacterized protein); EVG20_g6803 (Uncharacterized protein); EVG20_g6082 (Uncharacterized protein); EVG20_g6243 (Uncharacterized protein); EVG20_g5735 (Uncharacterized protein); EVG20_g5635 (Uncharacterized protein); EVG20_g5664 (Zn(2)-C6 fungal-type domain-containing protein); EVG20_g4051 (Uncharacterized protein); EVG20_g4834 (Uncharacterized protein); EVG20_g4547 (Mitoc_mL59 domain-containing protein); EVG20_g4548 (Uncharacterized protein); EVG20_g3646 (N-acetyltransferase domain-containing protein); EVG20_g730 (Uncharacterized protein); EVG20_g14 (Uncharacterized protein)
Mixed, incl. MAPK signaling pathway - plant, and Urea transmembrane transport: EVG20_g11630 (Uncharacterized protein); EVG20_g10211 (Fungal_trans domain-containing protein); EVG20_g10157 (Uncharacterized protein); EVG20_g10248 (Uncharacterized protein); EVG20_g9770 (Uncharacterized protein); EVG20_g8937 (Fungal_trans domain-containing protein); EVG20_g8041 (Uncharacterized protein); EVG20_g8042 (Uncharacterized protein); EVG20_g7862 (Uncharacterized protein); EVG20_g7193 (Uncharacterized protein); EVG20_g7194 (Uncharacterized protein); EVG20_g6243 (Uncharacterized protein); EVG20_g5735 (Uncharacterized protein); EVG20_g5664 (Zn(2)-C6 fungal-type domain-containing protein); EVG20_g4051 (Uncharacterized protein); EVG20_g4834 (Uncharacterized protein); EVG20_g4547 (Mitoc_mL59 domain-containing protein); EVG20_g4548 (Uncharacterized protein); EVG20_g14 (Uncharacterized protein)
Mixed, incl. Urea transmembrane transport, and Cellular response to pH: EVG20_g10211 (Fungal_trans domain-containing protein); EVG20_g10157 (Uncharacterized protein); EVG20_g10248 (Uncharacterized protein); EVG20_g8937 (Fungal_trans domain-containing protein); EVG20_g5735 (Uncharacterized protein); EVG20_g4051 (Uncharacterized protein)
P-type divalent copper transporter activity, and MAPK signaling pathway - plant: EVG20_g9770 (Uncharacterized protein); EVG20_g8041 (Uncharacterized protein); EVG20_g8042 (Uncharacterized protein); EVG20_g7193 (Uncharacterized protein); EVG20_g5664 (Zn(2)-C6 fungal-type domain-containing protein)
Glucose-methanol-choline oxidoreductase, and Proline-specific peptidase: EVG20_g11033 (AB hydrolase-1 domain-containing protein); EVG20_g9115 (Uncharacterized protein); EVG20_g8178 (Uncharacterized protein); EVG20_g7844 (AB hydrolase-1 domain-containing protein); EVG20_g7669 (BTB domain-containing protein); EVG20_g7843 (AB hydrolase-1 domain-containing protein); EVG20_g7208 (GMC_OxRdtase_N domain-containing protein); EVG20_g6979 (AB hydrolase-1 domain-containing protein); EVG20_g7209 (Protein-S-isoprenylcysteine O-methyltransferase); EVG20_g6631 (Uncharacterized protein); EVG20_g6684 (GMC_OxRdtase_N domain-containing protein); EVG20_g4971 (Uncharacterized protein); EVG20_g4125 (GMC_OxRdtase_N domain-containing protein); EVG20_g4001 (GMC_OxRdtase_N domain-containing protein); EVG20_g2726 (Uncharacterized protein); EVG20_g2898 (Uncharacterized protein); EVG20_g659 (GMC_OxRdtase_N domain-containing protein)
Mixed, incl. Proline-specific peptidase, and Phospholipid methyltransferase: EVG20_g11033 (AB hydrolase-1 domain-containing protein); EVG20_g9115 (Uncharacterized protein); EVG20_g7669 (BTB domain-containing protein); EVG20_g6979 (AB hydrolase-1 domain-containing protein); EVG20_g7209 (Protein-S-isoprenylcysteine O-methyltransferase); EVG20_g4125 (GMC_OxRdtase_N domain-containing protein); EVG20_g2726 (Uncharacterized protein)
Mixed, incl. Lycopene cyclase protein, and F-box domain: EVG20_g8178 (Uncharacterized protein); EVG20_g6684 (GMC_OxRdtase_N domain-containing protein); EVG20_g4971 (Uncharacterized protein); EVG20_g4001 (GMC_OxRdtase_N domain-containing protein); EVG20_g2898 (Uncharacterized protein); EVG20_g659 (GMC_OxRdtase_N domain-containing protein)
Glucose-methanol-choline oxidoreductase, and Aflatoxin biosynthesis: EVG20_g11154 (Aldo_ket_red domain-containing protein); EVG20_g10409 (Aldo_ket_red domain-containing protein); EVG20_g10406 (Aldo_ket_red domain-containing protein); EVG20_g10262 (GMC_OxRdtase_N domain-containing protein); EVG20_g10175 (Uncharacterized protein); EVG20_g9848 (Uncharacterized protein); EVG20_g9981 (GMC_oxred_C domain-containing protein); EVG20_g9881 (Uncharacterized protein); EVG20_g9638 (Uncharacterized protein); EVG20_g8527 (Uncharacterized protein); EVG20_g7881 (GMC_OxRdtase_N domain-containing protein); EVG20_g7395 (GMC_OxRdtase_N domain-containing protein); EVG20_g7089 (Uncharacterized protein); EVG20_g6436 (GMC_OxRdtase_N domain-containing protein); EVG20_g6435 (GMC_OxRdtase_N domain-containing protein); EVG20_g6632 (Uncharacterized protein); EVG20_g5785 (GMC_OxRdtase_N domain-containing protein); EVG20_g4225 (Aldo_ket_red domain-containing protein); EVG20_g3961 (Uncharacterized protein); EVG20_g3709 (Uncharacterized protein); EVG20_g3706 (Uncharacterized protein); EVG20_g2558 (Uncharacterized protein); EVG20_g3001 (Aldo_ket_red domain-containing protein); EVG20_g2542 (GMC_OxRdtase_N domain-containing protein); EVG20_g2727 (Uncharacterized protein); EVG20_g1497 (Aldo_ket_red domain-containing protein); EVG20_g1326 (Aldo_ket_red domain-containing protein); EVG20_g452 (Aldo_ket_red domain-containing protein)
Glucose-methanol-choline oxidoreductase, and Aflatoxin activation and detoxification: EVG20_g11154 (Aldo_ket_red domain-containing protein); EVG20_g10409 (Aldo_ket_red domain-containing protein); EVG20_g10406 (Aldo_ket_red domain-containing protein); EVG20_g10175 (Uncharacterized protein); EVG20_g9848 (Uncharacterized protein); EVG20_g9638 (Uncharacterized protein); EVG20_g8527 (Uncharacterized protein); EVG20_g7089 (Uncharacterized protein); EVG20_g6436 (GMC_OxRdtase_N domain-containing protein); EVG20_g6435 (GMC_OxRdtase_N domain-containing protein); EVG20_g3961 (Uncharacterized protein); EVG20_g3709 (Uncharacterized protein); EVG20_g3706 (Uncharacterized protein); EVG20_g1497 (Aldo_ket_red domain-containing protein); EVG20_g1326 (Aldo_ket_red domain-containing protein); EVG20_g452 (Aldo_ket_red domain-containing protein)
Glucose-methanol-choline oxidoreductase, and Aflatoxin biosynthesis: EVG20_g10406 (Aldo_ket_red domain-containing protein); EVG20_g9848 (Uncharacterized protein); EVG20_g9638 (Uncharacterized protein); EVG20_g8527 (Uncharacterized protein); EVG20_g6436 (GMC_OxRdtase_N domain-containing protein); EVG20_g6435 (GMC_OxRdtase_N domain-containing protein); EVG20_g3961 (Uncharacterized protein); EVG20_g3709 (Uncharacterized protein); EVG20_g1497 (Aldo_ket_red domain-containing protein); EVG20_g1326 (Aldo_ket_red domain-containing protein)
Mixed, incl. Lycopene cyclase protein, and Glucose Oxidase, domain 2: EVG20_g9848 (Uncharacterized protein); EVG20_g9638 (Uncharacterized protein); EVG20_g6436 (GMC_OxRdtase_N domain-containing protein); EVG20_g6435 (GMC_OxRdtase_N domain-containing protein); EVG20_g1497 (Aldo_ket_red domain-containing protein)
Glucose Oxidase, domain 2, and Glucose-methanol-choline oxidoreductase: EVG20_g10262 (GMC_OxRdtase_N domain-containing protein); EVG20_g9981 (GMC_oxred_C domain-containing protein); EVG20_g4225 (Aldo_ket_red domain-containing protein); EVG20_g2558 (Uncharacterized protein); EVG20_g2542 (GMC_OxRdtase_N domain-containing protein)
CRAL-TRIO lipid binding domain, and Oxysterol-binding protein: EVG20_g11217 (CRAL-TRIO domain-containing protein); EVG20_g10489 (CRAL-TRIO domain-containing protein); EVG20_g8456 (CRAL-TRIO domain-containing protein); EVG20_g7993 (CRAL-TRIO domain-containing protein); EVG20_g6743 (CRAL-TRIO domain-containing protein); EVG20_g6749 (CRAL-TRIO domain-containing protein); EVG20_g6441 (Uncharacterized protein); EVG20_g6156 (Uncharacterized protein); EVG20_g5532 (Uncharacterized protein); EVG20_g4853 (Uncharacterized protein); EVG20_g4034 (Uncharacterized protein); EVG20_g3857 (Uncharacterized protein); EVG20_g4284 (CRAL-TRIO domain-containing protein); EVG20_g3573 (MSP domain-containing protein); EVG20_g3274 (CRAL-TRIO domain-containing protein); EVG20_g2311 (Uncharacterized protein); EVG20_g1738 (Uncharacterized protein); EVG20_g2495 (CRAL-TRIO domain-containing protein); EVG20_g543 (RTC4 domain-containing protein); EVG20_g415 (Uncharacterized protein); EVG20_g301 (Protein phosphatase)
CRAL/TRIO, N-terminal domain superfamily, and Protein phosphatase PTC7 homolog: EVG20_g11217 (CRAL-TRIO domain-containing protein); EVG20_g10489 (CRAL-TRIO domain-containing protein); EVG20_g8456 (CRAL-TRIO domain-containing protein); EVG20_g7993 (CRAL-TRIO domain-containing protein); EVG20_g6743 (CRAL-TRIO domain-containing protein); EVG20_g6749 (CRAL-TRIO domain-containing protein); EVG20_g4034 (Uncharacterized protein); EVG20_g3857 (Uncharacterized protein); EVG20_g4284 (CRAL-TRIO domain-containing protein); EVG20_g2495 (CRAL-TRIO domain-containing protein); EVG20_g301 (Protein phosphatase)
CRAL-TRIO lipid binding domain, and Short-chain dehydrogenase/reductase, conserved site: EVG20_g11217 (CRAL-TRIO domain-containing protein); EVG20_g8456 (CRAL-TRIO domain-containing protein); EVG20_g6749 (CRAL-TRIO domain-containing protein); EVG20_g4034 (Uncharacterized protein); EVG20_g3857 (Uncharacterized protein)
Oxysterol-binding protein, and Endoplasmic reticulum-plasma membrane tethering: EVG20_g6441 (Uncharacterized protein); EVG20_g5532 (Uncharacterized protein); EVG20_g4853 (Uncharacterized protein); EVG20_g3573 (MSP domain-containing protein); EVG20_g2311 (Uncharacterized protein); EVG20_g1738 (Uncharacterized protein)
Mostly uncharacterized, incl. FR47-like, and Heme signaling: EVG20_g10228 (Uncharacterized protein); EVG20_g9390 (N-acetyltransferase domain-containing protein); EVG20_g9168 (Protein kinase domain-containing protein); EVG20_g8154 (Protein kinase domain-containing protein); EVG20_g8153 (Protein kinase domain-containing protein); EVG20_g7068 (Uncharacterized protein); EVG20_g2244 (Protein kinase domain-containing protein); EVG20_g2840 (Uncharacterized protein); EVG20_g2492 (Uncharacterized protein); EVG20_g2245 (Protein kinase domain-containing protein); EVG20_g2203 (F-box domain-containing protein); EVG20_g2493 (Uncharacterized protein); EVG20_g1872 (Uncharacterized protein); EVG20_g1860 (Uncharacterized protein); EVG20_g575 (N-acetyltransferase domain-containing protein); EVG20_g1299 (Uncharacterized protein); EVG20_g1027 (F-box domain-containing protein)
Mostly uncharacterized, incl. Protein localization to spindle pole body, and FR47-like: EVG20_g10228 (Uncharacterized protein); EVG20_g9390 (N-acetyltransferase domain-containing protein); EVG20_g8154 (Protein kinase domain-containing protein); EVG20_g8153 (Protein kinase domain-containing protein); EVG20_g7068 (Uncharacterized protein); EVG20_g2840 (Uncharacterized protein); EVG20_g2492 (Uncharacterized protein); EVG20_g2245 (Protein kinase domain-containing protein); EVG20_g2493 (Uncharacterized protein); EVG20_g1872 (Uncharacterized protein); EVG20_g1027 (F-box domain-containing protein)
Mixed, incl. Protein localization to spindle pole body, and F-box domain: EVG20_g7068 (Uncharacterized protein); EVG20_g2840 (Uncharacterized protein); EVG20_g2245 (Protein kinase domain-containing protein); EVG20_g1872 (Uncharacterized protein); EVG20_g1027 (F-box domain-containing protein)
Cytosolic ribosome: EVG20_g11274 (Uncharacterized protein); EVG20_g10797 (40S ribosomal protein S8); EVG20_g10390 (Uncharacterized protein); EVG20_g10143 (60S ribosomal protein L13); EVG20_g10391 (S4 RNA-binding domain-containing protein); EVG20_g9997 (S5 DRBM domain-containing protein); EVG20_g9813 (Uncharacterized protein); EVG20_g10070 (Uncharacterized protein); EVG20_g9620 (eIF-5a domain-containing protein); EVG20_g9850 (Ribosomal_L18_c domain-containing protein); EVG20_g9964 (Ribosomal_S7 domain-containing protein); EVG20_g9409 (Uncharacterized protein); EVG20_g9044 (Uncharacterized protein); EVG20_g9038 (Ribosomal_L18e/L15P domain-containing protein); EVG20_g8299 (Uncharacterized protein); EVG20_g8298 (Uncharacterized protein); EVG20_g8392 (Uncharacterized protein); EVG20_g8391 (F-box domain-containing protein); EVG20_g8309 (60S ribosomal protein L6); EVG20_g7733 (Uncharacterized protein); EVG20_g8015 (Uncharacterized protein); EVG20_g7423 (Uncharacterized protein); EVG20_g6366 (60S ribosomal protein L27); EVG20_g5947 (40S ribosomal protein S26); EVG20_g6131 (Ribosomal_L16 domain-containing protein); EVG20_g5775 (Ribosomal_L7Ae domain-containing protein); EVG20_g5728 (Molybdopterin synthase sulfur carrier subunit); EVG20_g5073 (Ribosomal_L18e/L15P domain-containing protein); EVG20_g5365 (Uncharacterized protein); EVG20_g4725 (Ribos_L4_asso_C domain-containing protein); EVG20_g5036 (40S ribosomal protein S27); EVG20_g4068 (KOW domain-containing protein); EVG20_g4350 (Ubiquitin-like domain-containing protein); EVG20_g4299 (KOW domain-containing protein); EVG20_g3806 (Uncharacterized protein); EVG20_g3778 (Ribosomal protein); EVG20_g3721 (Ribosomal_S10 domain-containing protein); EVG20_g3919 (40S ribosomal protein S12); EVG20_g2657 (Ribosomal_S13_N domain-containing protein); EVG20_g2884 (Uncharacterized protein); EVG20_g2658 (Uncharacterized protein); EVG20_g2827 (Ribosomal protein L19); EVG20_g2729 (Ribosomal_S17_N domain-containing protein); EVG20_g2350 (Uncharacterized protein); EVG20_g2630 (40S ribosomal protein S24); EVG20_g1466 (Uncharacterized protein); EVG20_g1089 (Uncharacterized protein); EVG20_g1721 (VPS9 domain-containing protein); EVG20_g1207 (Ribosomal protein L15); EVG20_g801 (WD_REPEATS_REGION domain-containing protein); EVG20_g1732 (Uncharacterized protein); RPS0 (40S ribosomal protein S0); EVG20_g1075 (KH type-2 domain-containing protein); EVG20_g783 (Uncharacterized protein); EVG20_g1093 (Uncharacterized protein); RPS1 (40S ribosomal protein S1); EVG20_g187 (Uncharacterized protein); EVG20_g347 (Uncharacterized protein); EVG20_g97 (Ribosomal_L7Ae domain-containing protein)
Cytosolic ribosome: EVG20_g10797 (40S ribosomal protein S8); EVG20_g10390 (Uncharacterized protein); EVG20_g10143 (60S ribosomal protein L13); EVG20_g10391 (S4 RNA-binding domain-containing protein); EVG20_g9997 (S5 DRBM domain-containing protein); EVG20_g9813 (Uncharacterized protein); EVG20_g10070 (Uncharacterized protein); EVG20_g9964 (Ribosomal_S7 domain-containing protein); EVG20_g9409 (Uncharacterized protein); EVG20_g9044 (Uncharacterized protein); EVG20_g9038 (Ribosomal_L18e/L15P domain-containing protein); EVG20_g8392 (Uncharacterized protein); EVG20_g8391 (F-box domain-containing protein); EVG20_g8309 (60S ribosomal protein L6); EVG20_g7733 (Uncharacterized protein); EVG20_g8015 (Uncharacterized protein); EVG20_g7423 (Uncharacterized protein); EVG20_g6366 (60S ribosomal protein L27); EVG20_g5947 (40S ribosomal protein S26); EVG20_g6131 (Ribosomal_L16 domain-containing protein); EVG20_g5775 (Ribosomal_L7Ae domain-containing protein); EVG20_g5728 (Molybdopterin synthase sulfur carrier subunit); EVG20_g5073 (Ribosomal_L18e/L15P domain-containing protein); EVG20_g5365 (Uncharacterized protein); EVG20_g4725 (Ribos_L4_asso_C domain-containing protein); EVG20_g5036 (40S ribosomal protein S27); EVG20_g4068 (KOW domain-containing protein); EVG20_g4350 (Ubiquitin-like domain-containing protein); EVG20_g4299 (KOW domain-containing protein); EVG20_g3806 (Uncharacterized protein); EVG20_g3778 (Ribosomal protein); EVG20_g3721 (Ribosomal_S10 domain-containing protein); EVG20_g3919 (40S ribosomal protein S12); EVG20_g2657 (Ribosomal_S13_N domain-containing protein); EVG20_g2884 (Uncharacterized protein); EVG20_g2658 (Uncharacterized protein); EVG20_g2827 (Ribosomal protein L19); EVG20_g2729 (Ribosomal_S17_N domain-containing protein); EVG20_g2350 (Uncharacterized protein); EVG20_g2630 (40S ribosomal protein S24); EVG20_g1466 (Uncharacterized protein); EVG20_g1089 (Uncharacterized protein); EVG20_g1721 (VPS9 domain-containing protein); EVG20_g1207 (Ribosomal protein L15); EVG20_g801 (WD_REPEATS_REGION domain-containing protein); EVG20_g1732 (Uncharacterized protein); RPS0 (40S ribosomal protein S0); EVG20_g783 (Uncharacterized protein); EVG20_g1093 (Uncharacterized protein); RPS1 (40S ribosomal protein S1); EVG20_g187 (Uncharacterized protein); EVG20_g347 (Uncharacterized protein); EVG20_g97 (Ribosomal_L7Ae domain-containing protein)
Cytosolic large ribosomal subunit, and Ribosomal protein L6: EVG20_g10390 (Uncharacterized protein); EVG20_g10143 (60S ribosomal protein L13); EVG20_g9997 (S5 DRBM domain-containing protein); EVG20_g9813 (Uncharacterized protein); EVG20_g10070 (Uncharacterized protein); EVG20_g9044 (Uncharacterized protein); EVG20_g9038 (Ribosomal_L18e/L15P domain-containing protein); EVG20_g8392 (Uncharacterized protein); EVG20_g8391 (F-box domain-containing protein); EVG20_g8309 (60S ribosomal protein L6); EVG20_g6366 (60S ribosomal protein L27); EVG20_g6131 (Ribosomal_L16 domain-containing protein); EVG20_g5073 (Ribosomal_L18e/L15P domain-containing protein); EVG20_g5365 (Uncharacterized protein); EVG20_g4725 (Ribos_L4_asso_C domain-containing protein); EVG20_g3806 (Uncharacterized protein); EVG20_g3778 (Ribosomal protein); EVG20_g3919 (40S ribosomal protein S12); EVG20_g2658 (Uncharacterized protein); EVG20_g2827 (Ribosomal protein L19); EVG20_g2350 (Uncharacterized protein); EVG20_g2630 (40S ribosomal protein S24); EVG20_g1089 (Uncharacterized protein); EVG20_g1721 (VPS9 domain-containing protein); EVG20_g1207 (Ribosomal protein L15); EVG20_g1732 (Uncharacterized protein); EVG20_g1093 (Uncharacterized protein); EVG20_g347 (Uncharacterized protein); EVG20_g97 (Ribosomal_L7Ae domain-containing protein)
Cytosolic large ribosomal subunit: EVG20_g10143 (60S ribosomal protein L13); EVG20_g9813 (Uncharacterized protein); EVG20_g9044 (Uncharacterized protein); EVG20_g8392 (Uncharacterized protein); EVG20_g8391 (F-box domain-containing protein); EVG20_g6366 (60S ribosomal protein L27); EVG20_g5073 (Ribosomal_L18e/L15P domain-containing protein); EVG20_g5365 (Uncharacterized protein); EVG20_g4725 (Ribos_L4_asso_C domain-containing protein); EVG20_g3778 (Ribosomal protein); EVG20_g2827 (Ribosomal protein L19); EVG20_g2350 (Uncharacterized protein); EVG20_g2630 (40S ribosomal protein S24); EVG20_g1089 (Uncharacterized protein); EVG20_g1721 (VPS9 domain-containing protein); EVG20_g1207 (Ribosomal protein L15); EVG20_g1732 (Uncharacterized protein); EVG20_g1093 (Uncharacterized protein); EVG20_g347 (Uncharacterized protein); EVG20_g97 (Ribosomal_L7Ae domain-containing protein)
Cytosolic large ribosomal subunit: EVG20_g10143 (60S ribosomal protein L13); EVG20_g9813 (Uncharacterized protein); EVG20_g8392 (Uncharacterized protein); EVG20_g8391 (F-box domain-containing protein); EVG20_g5073 (Ribosomal_L18e/L15P domain-containing protein); EVG20_g4725 (Ribos_L4_asso_C domain-containing protein); EVG20_g3778 (Ribosomal protein); EVG20_g2827 (Ribosomal protein L19); EVG20_g2350 (Uncharacterized protein); EVG20_g1089 (Uncharacterized protein); EVG20_g1721 (VPS9 domain-containing protein); EVG20_g1207 (Ribosomal protein L15); EVG20_g97 (Ribosomal_L7Ae domain-containing protein)
Cytosolic large ribosomal subunit, and Ribosomal protein L24e-related: EVG20_g9044 (Uncharacterized protein); EVG20_g6366 (60S ribosomal protein L27); EVG20_g5365 (Uncharacterized protein); EVG20_g2630 (40S ribosomal protein S24); EVG20_g1732 (Uncharacterized protein); EVG20_g1093 (Uncharacterized protein); EVG20_g347 (Uncharacterized protein)
Mixed, incl. Translation protein SH3-like domain superfamily, and Ribosomal protein L6: EVG20_g10390 (Uncharacterized protein); EVG20_g9997 (S5 DRBM domain-containing protein); EVG20_g9038 (Ribosomal_L18e/L15P domain-containing protein); EVG20_g8309 (60S ribosomal protein L6); EVG20_g6131 (Ribosomal_L16 domain-containing protein); EVG20_g3806 (Uncharacterized protein); EVG20_g3919 (40S ribosomal protein S12); EVG20_g2658 (Uncharacterized protein)
